Pathway: Carbon fixation pathways in prokaryotes - Chlamydia psittaci 6BC
KEGG pathway chp00720
Organism: Chlamydia psittaci 6BC (Prokaryotes > Bacteria > Chlamydiota > Chlamydia)
Derived from the reference map by orthology, which does not show that the pathway is active here.
Only part of this genome's gene assignments is listed here.
Class: Metabolism > Energy metabolism

Reactions
Acetyl-CoA => Malonyl-CoA. ATP + Acetyl-CoA + HCO3- <=> ADP + Orthophosphate + Malonyl-CoA (R00742, EC 6.4.1.2). Catalysed by acetyl-CoA carboxylase, biotin carboxylase subunit: accC (CPSIT_0598); acetyl-CoA carboxylase carboxyl transferase subunit alpha: accA (CPSIT_0412); acetyl-CoA carboxylase carboxyl transferase subunit beta: accD (CPSIT_0375); acetyl-CoA carboxylase biotin carboxyl carrier protein: accB (CPSIT_0597).
Succinate <=> Fumarate. Quinone + Succinate <=> Hydroquinone + Fumarate (R02164, EC 1.3.5.1). Catalysed by succinate dehydrogenase flavoprotein subunit: CPSIT_1027; succinate dehydrogenase iron-sulfur subunit: CPSIT_1026; succinate dehydrogenase cytochrome b subunit: CPSIT_1028.
Fumarate <=> (S)-Malate. (S)-Malate <=> Fumarate + H2O (R01082, EC 4.2.1.2). Catalysed by fumarate hydratase, class II: fumC (CPSIT_0794).
Oxaloacetate => (S)-Malate. (S)-Malate + NAD+ <=> Oxaloacetate + NADH + H+ (R00342, EC 1.1.1.37). Catalysed by malate dehydrogenase: CPSIT_0779.
Succinate => Succinyl-CoA. ATP + Succinate + CoA <=> ADP + Orthophosphate + Succinyl-CoA (R00405, EC 6.2.1.5). Catalysed by succinyl-CoA synthetase alpha subunit: CPSIT_0832; succinyl-CoA synthetase beta subunit: CPSIT_0833.
10-Formyltetrahydrofolate => 5,10-Methenyltetrahydrofolate. 5,10-Methenyltetrahydrofolate + H2O <=> 10-Formyltetrahydrofolate + H+ (R01655, EC 3.5.4.9). Catalysed by methylenetetrahydrofolate dehydrogenase (NADP+) / methenyltetrahydrofolate cyclohydrolase: CPSIT_0487.
5,10-Methenyltetrahydrofolate => 5,10-Methylenetetrahydrofolate. 5,10-Methylenetetrahydrofolate + NADP+ <=> 5,10-Methenyltetrahydrofolate + NADPH (R01220, EC 1.5.1.5). Catalysed by methylenetetrahydrofolate dehydrogenase (NADP+) / methenyltetrahydrofolate cyclohydrolase: CPSIT_0487.
